A KEGG organism pathway
Organism: Nitrobacter hamburgensis (Prokaryotes > Bacteria > Alphaproteobacteria > Nitrobacter)
Derived from the reference map by orthology, which does not show that the pathway is active here.

Reactions
(2E)-5-Methylhexa-2,4-dienoyl-CoA => 3-Hydroxy-5-methylhex-4-enoyl-CoA. (2E)-5-Methylhexa-2,4-dienoyl-CoA + H2O <=> 3-Hydroxy-5-methylhex-4-enoyl-CoA (R08093, EC 4.2.1.17). Catalysed by enoyl-CoA hydratase: Nham_2662; 3-hydroxyacyl-CoA dehydrogenase / enoyl-CoA hydratase / 3-hydroxybutyryl-CoA epimerase: Nham_1087.
3-Hydroxy-5-methylhex-4-enoyl-CoA => 5-Methyl-3-oxo-4-hexenoyl-CoA. 3-Hydroxy-5-methylhex-4-enoyl-CoA + NAD+ <=> 5-Methyl-3-oxo-4-hexenoyl-CoA + NADH + H+ (R08094, EC 1.1.1.35). Catalysed by 3-hydroxyacyl-CoA dehydrogenase / enoyl-CoA hydratase / 3-hydroxybutyryl-CoA epimerase: Nham_1087.
cis-2-Methyl-5-isopropylhexa-2,5-dienoyl-CoA => 3-Hydroxy-2,6-dimethyl-5-methylene-heptanoyl-CoA. cis-2-Methyl-5-isopropylhexa-2,5-dienoyl-CoA + H2O <=> 3-Hydroxy-2,6-dimethyl-5-methylene-heptanoyl-CoA (R06411, EC 4.2.1.17). Catalysed by enoyl-CoA hydratase: Nham_2662; 3-hydroxyacyl-CoA dehydrogenase / enoyl-CoA hydratase / 3-hydroxybutyryl-CoA epimerase: Nham_1087.
trans-2-Methyl-5-isopropylhexa-2,5-dienoyl-CoA => 3-Hydroxy-2,6-dimethyl-5-methylene-heptanoyl-CoA. trans-2-Methyl-5-isopropylhexa-2,5-dienoyl-CoA + H2O <=> 3-Hydroxy-2,6-dimethyl-5-methylene-heptanoyl-CoA (R06412, EC 4.2.1.17). Catalysed by enoyl-CoA hydratase: Nham_2662; 3-hydroxyacyl-CoA dehydrogenase / enoyl-CoA hydratase / 3-hydroxybutyryl-CoA epimerase: Nham_1087.

The pathway described above: Pinene, camphor and geraniol degradation - Nitrobacter hamburgensis
KEGG pathway nha00907
Class: Metabolism > Metabolism of terpenoids and polyketides
